Organism: Spirodela polyrhiza
Source: MapMan bin assignment (PLAZA 5.0)

N-acetylglucosamine transferase complex (5):
Spipo7G0057000, Spipo10G0009500, Spipo3G0099800, Spipo29G0015200, Spipo27G0014100

N-acetylglucosaminyl-phosphatidylinositol de-N-acetylase (1):
Spipo8G0053200

Mannosyltransferase-I complex (1):
Spipo13G0049400

Mannosyltransferase-II (2):
Spipo4G0002200, Spipo4G0002500

Mannosyltransferase-III (1):
Spipo31G0003400

Phosphoethanolamine transferase-I (1):
Spipo25G0014400

Phosphoethanolamine transferase-II (1):
Spipo1G0053700

Phosphodiesterase (1):
Spipo27G0006400

MapMan bin: Protein modification > lipidation > glycophosphatidylinositol (GPI) anchor addition > GPI pre-assembly
Identifier: 18.3.4.1
Parent bin: Protein modification > lipidation > glycophosphatidylinositol (GPI) anchor addition
Child terms with annotated genes: Protein modification > lipidation > glycophosphatidylinositol (GPI) anchor addition > GPI pre-assembly > GPI N-acetylglucosamine transferase complex (5); Protein modification > lipidation > glycophosphatidylinositol (GPI) anchor addition > GPI pre-assembly > N-acetylglucosaminyl-phosphatidylinositol de-N-acetylase (PIG-L) (1); Protein modification > lipidation > glycophosphatidylinositol (GPI) anchor addition > GPI pre-assembly > mannosyltransferase-I complex (1); Protein modification > lipidation > glycophosphatidylinositol (GPI) anchor addition > GPI pre-assembly > mannosyltransferase-II (PIG-V) (2); Protein modification > lipidation > glycophosphatidylinositol (GPI) anchor addition > GPI pre-assembly > mannosyltransferase-III (PIG-B) (1); Protein modification > lipidation > glycophosphatidylinositol (GPI) anchor addition > GPI pre-assembly > phosphoethanolamine transferase-I (PIG-N) (1); Protein modification > lipidation > glycophosphatidylinositol (GPI) anchor addition > GPI pre-assembly > phosphoethanolamine transferase-II (PIG-F) (1); Protein modification > lipidation > glycophosphatidylinositol (GPI) anchor addition > GPI pre-assembly > phosphodiesterase (PIG-O) (1)
